MapMan bin: Multi-process regulation > Rop-GTPase regulatory system > ROP GTPase effector activities > GTPase effector (RIC)
Species: Tripterygium wilfordii
Database: MapMan bin assignment (PLAZA 5.0)
Identifier: 27.4.5.2
Parent bin: Multi-process regulation > Rop-GTPase regulatory system > ROP GTPase effector activities

Genes assigned to this bin (9):
- TWI09G1101
- TWI73G0920
- TWI63G0184
- TWI38G0758
- TWI12G0227
- TWI36G0037
- TWI75G0575
- TWI09G0779
- TWI75G0608
